RNA biosynthesis > RNA polymerase III-dependent transcription > TFIIIc transcription factor complex
Prasinoderma coloniale, MapMan bin assignment (PLAZA 5.0)

Identifier: 15.4.4
Parent bin: RNA biosynthesis > RNA polymerase III-dependent transcription
Child terms with annotated genes: RNA biosynthesis > RNA polymerase III-dependent transcription > TFIIIc transcription factor complex > component TFC4/Tau131 (1)

RNA biosynthesis > RNA polymerase III-dependent transcription > TFIIIc transcription factor complex > component TFC4/Tau131 (1):
- PRCOL_00004204
